Mesorhizobium sp. C120A
=======================

Carbohydrate-active enzymes of this genome, by CAZy family (locus or protein name [GenBank protein]).
Taxonomy ID: 2956824
Lineage: cellular organisms; Bacteria; Pseudomonadati; Pseudomonadota; Alphaproteobacteria; Hyphomicrobiales; Phyllobacteriaceae; Mesorhizobium; unclassified Mesorhizobium
Glycoside Hydrolases (GH) in 42 proteins; GlycosylTransferases (GT) in 71 proteins; Polysaccharide Lyases (PL) in 2 proteins; Carbohydrate Esterases (CE) in 4 proteins; Carbohydrate-Binding Modules (CBM) in 5 proteins

GH1 (2): NL532_12425 [WJI47370.1]; NL532_28205 [WJI44445.1]
GH3 (2): NL532_15625 (NagZ) [WJI47958.1]; NL532_28950 [WJI44577.1]
GH4 (2): NL532_12880 [WJI47451.1]; NL532_12905 [WJI47456.1]
GH5 (2): NL532_10090 [WJI46944.1]; NL532_05820 [WJI46164.1]
GH13 (2): NL532_25875 [WJI44018.1]; NL532_01310 [WJI45328.1]
GH15 (1): NL532_04770 [WJI45971.1]
GH16 (2): NL532_00875 [WJI45248.1]; NL532_08560 [WJI46659.1]
GH19 (1): NL532_17485 [WJI42485.1]
GH23 (7): NL532_06240 [WJI46240.1]; NL532_29280 [WJI44636.1]; NL532_11235 [WJI47149.1]; NL532_13720 [WJI47605.1]; NL532_25260 [WJI43907.1]; NL532_20435 [WJI43028.1]; NL532_12015 [WJI47295.1]
GH24 (1): NL532_00190 [WJI45119.1]
GH25 (4): NL532_13680 [WJI48134.1]; NL532_26430 [WJI48244.1]; NL532_19630 [WJI42882.1]; NL532_25245 [WJI43905.1]
GH102 (1): NL532_03695 [WJI48029.1]
GH103 (4): NL532_31795 [WJI45030.1]; NL532_04205 [WJI45866.1]; NL532_13675 [WJI47599.1]; NL532_09450 [WJI46822.1]
GH108 (1): NL532_22780 [WJI43444.1]
GH127 (1): NL532_22240 [WJI43343.1]
GH144 (1): NL532_11065 [WJI47120.1]
GH176 (1): NL532_18695 [WJI42703.1]
GHnc (3): NL532_13405 [WJI48131.1]; NL532_29600 [WJI44693.1]; NL532_09740 [WJI46875.1]
GT1 (4): NL532_03900 [WJI45808.1]; NL532_07695 [WJI46496.1]; NL532_07665 [WJI46491.1]; NL532_03890 [WJI45807.1]
GT2 (19): NL532_00825 [WJI45239.1]; NL532_00240 [WJI45129.1]; NL532_01255 [WJI45317.1]; NL532_30850 (NodC) [WJI44863.1]; NL532_01265 [WJI45319.1]; NL532_00235 [WJI45128.1]; NL532_07055 [WJI46391.1]; NL532_03115 [WJI45661.1]; NL532_28690 [WJI44532.1]; NL532_00830 [WJI45240.1]; NL532_18060 [WJI42591.1]; NL532_20040 [WJI42959.1]; NL532_00835 [WJI45241.1]; NL532_25975 [WJI44036.1]; NL532_00885 [WJI45249.1]; NL532_15230 [WJI47889.1]; NL532_03130 [WJI45664.1]; NL532_21485 [WJI43207.1]; NL532_01260 [WJI45318.1]
GT2+GT4 (1): NL532_24550 [WJI43778.1]
GT4 (15): NL532_18690 [WJI42702.1]; NL532_21345 [WJI43182.1]; NL532_00865 [WJI45246.1]; NL532_10035 [WJI46933.1]; NL532_10890 [WJI47088.1]; NL532_11860 [WJI47266.1]; NL532_12440 [WJI47373.1]; NL532_10080 [WJI46942.1]; NL532_22745 [WJI43437.1]; NL532_12210 [WJI47331.1]; NL532_00855 [WJI45244.1]; NL532_12145 [WJI48112.1]; NL532_00860 [WJI45245.1]; NL532_00140 [WJI45111.1]; NL532_03930 [WJI45813.1]
GT5 (1): NL532_25890 (GlgA) [WJI44021.1]
GT8 (2): NL532_21360 [WJI43185.1]; NL532_21365 [WJI48200.1]
GT9 (3): NL532_26085 [WJI44058.1]; NL532_11125 (WaaF) (fragment) [WJI48103.1]; NL532_11115 (WaaC) [WJI47128.1]
GT10 (1): NL532_22605 [WJI43412.1]
GT19 (1): NL532_18815 (LpxB) [WJI42727.1]
GT20 (2): NL532_12540 [WJI47391.1]; NL532_18700 [WJI42704.1]
GT21 (1): NL532_31240 [WJI44928.1]
GT23 (1): NL532_29175 [WJI44617.1]
GT25 (2): NL532_00610 [WJI45199.1]; NL532_22750 [WJI43438.1]
GT26 (2): NL532_10070 [WJI46940.1]; NL532_28680 [WJI44530.1]
GT28 (1): NL532_13790 (MurG) [WJI47618.1]
GT30 (1): NL532_22195 (WaaA) [WJI43335.1]
GT35 (1): NL532_25905 [WJI44024.1]
GT51 (6): NL532_25560 [WJI43960.1]; NL532_06345 [WJI48056.1]; NL532_16845 [WJI42364.1]; NL532_08160 [WJI46583.1]; NL532_15905 [WJI42188.1]; NL532_13355 (PbpC) [WJI47538.1]
GT84+GH189+GH94 (1): NL532_21990 [WJI43297.1]
GT119 (1): NL532_13785 (FtsW) [WJI47617.1]
GTnc (4): NL532_10540 [WJI47021.1]; NL532_29930 [WJI44743.1]; NL532_26565 [WJI44146.1]; NL532_00840 [WJI45242.1]
PL12 (2): NL532_10095 (fragment) [WJI46945.1]; NL532_10100 (fragment) [WJI46946.1]
CE4 (2): NL532_01415 (PuuE) [WJI45347.1]; NL532_30845 (NodB) [WJI44862.1]
CE9 (1): NL532_01100 (NagA) [WJI45287.1]
CE11 (1): NL532_13825 (LpxC) [WJI47625.1]
CBM48+GH13 (2): NL532_25880 (GlgX) [WJI44019.1]; NL532_25900 (GlgB) [WJI44023.1]
CBM50 (2): NL532_24985 [WJI43855.1]; NL532_09485 [WJI46829.1]
CBM50+CBM50 (1): NL532_15670 [WJI47966.1]